Organism: Glycomyces terrestris. Proteins placed by automatic annotation (unreviewed entries).

Sub-pathway: 2-amino-4-hydroxy-6-hydroxymethyl-7,8-dihydropteridine diphosphate from 7,8-dihydroneopterin triphosphate
Step 3 of 4: dihydroneopterin aldolase (EC 4.1.2.25). Genes: folB (EIW28_21535, A0A426UST0)
  7,8-dihydroneopterin = 6-hydroxymethyl-7,8-dihydropterin + glycolaldehyde [RHEA:10540]
Step 4 of 4: 2-amino-4-hydroxy-6-hydroxymethyldihydropteridine diphosphokinase (EC 2.7.6.3). Genes: folK (EIW28_21540, A0A426USK1)
  6-hydroxymethyl-7,8-dihydropterin + ATP = (7,8-dihydropterin-6-yl)methyl diphosphate + AMP + H(+) [RHEA:11412]

Not placed at a step:
Other members. Genes: folP (EIW28_05970, A0A426UZU9)

Pathway: tetrahydrofolate biosynthesis (cofactor biosynthesis) in Glycomyces terrestris.
